Pathway: Biosynthesis of enediyne antibiotics - Hoyosella subflava
KEGG pathway asd01059
Organism: Hoyosella subflava (Prokaryotes > Bacteria > Actinomycetota > Hoyosella)
Genes are placed on KEGG's reference pathway by orthology. The organism may not use every step.
Class: Metabolism > Metabolism of terpenoids and polyketides

Enediyne natural products are potent antitumor antibiotics produced by a variety of Actinomycetes. Enediyne has a unique structure consisting of three building blocks: aromatic, sugar and enediyne core. The enediyne core contains two acetylenic groups conjugated to a double bond in a 9- or 10-membered ring, and it is synthesized by an iterative type I polyketide synthase and other tailoring proteins. The 10-membered enediyne such as calicheamicin also contains an allylic trisulfide group, which acts as a trigger for diradical formation. This diagram shows the biosynthesis of C-1027, maduropeptin, neocarzinostatin, kedarcidin and calicheamicin. Some aromatic moieties are synthesized via iterative type I polyketide synthases, and others are derived from chorismate and aromatic amino acids such as tyrosine and azatyrosine. Finally, the aromatic and sugar building blocks are attached to the enediyne core by acyltransferases, condensation enzymes and glucosyltransferases.

[Genes]
  AS9A_1700: Putative hydrolase [K21159]

[Compounds on the reference map, across all species]
L-Tyrosine; Malonyl-CoA; Chorismate; D-Mannose 1-phosphate; 6-Methylsalicylate; C-1027 Chromophore; Aromatized C-1027 chromophore; dTDP-4-dimethylamino-4,6-dideoxy-5-C-methyl-D-allose; 3,4-Dihydro-7-methoxy-2-methylene-3-oxo-2H-1,4-benzoxazine-5-carbonyl-CoA; (S)-3-Chloro-4,5-dihydroxy-beta-phenylalanyl-[pcp]; 3,4-Dihydro-7-methoxy-2-methylene-3-oxo-2H-1,4-benzoxazine-5-carboxylic acid; Calicheamicin gamma(1)I; Neocarzinostatin chromophore; 2-Amino-2-deoxyisochorismate; 3-(1-Carboxyvinyloxy)anthranilate; (S)-3-Chloro-beta-tyrosyl-[pcp]; 2-Hydroxy-7-methoxy-5-methyl-1-naphthoate; 2-Hydroxy-7-methoxy-5-methyl-1-naphthoyl-CoA; 2-Hydroxy-5-methyl-1-naphthoate; 2,7-Dihydroxy-5-methyl-1-naphthoate; Maduropeptin chromophore; Kedarcidin chromophore; 3,4-Dihydro-2-methylene-3-oxo-2H-1,4-benzoxazine-5-carboxylate; 3,4-Dihydro-7-hydroxy-2-methylene-3-oxo-2H-1,4-benzoxazine-5-carboxylate; (S)-beta-Tyrosine; (S)-beta-Tyrosyl-[pcp]; 3-(4-Hydroxyphenyl)-3-oxopropanoyl-[pcp]; 6-Methylsalicylyl-CoA; 3,6-Dimethylsalicylyl-CoA; NDP-D-mannose; NDP-4-oxo-6-deoxy-D-mannose; NDP-2,6-dideoxy-D-glycero-hex-2-enos-4-ulose; NDP-2-amino-4-oxo-2,6-dideoxy-D-galactose; NDP-2-amino-2,6-dideoxy-D-galactose; NDP-2-methylamino-2,6-dideoxy-D-galactose; 3,6,8-Trihydroxy-2-naphthoate; 3,6,7,8-Tetrahydroxy-2-naphthoate; 3-Hydroxy-6,7,8-trimethoxy-2-naphthoate; 3-Hydroxy-7,8-dimethoxy-6-isopropoxy-2-naphthoate; 3-Hydroxy-7,8-dimethoxy-6-isopropoxy-2-naphthoyl-CoA; Azatyrosine; (R)-2-Aza-beta-tyrosine; (R)-2-Aza-beta-tyrosyl-[pcp]; (R)-2-Aza-3-chloro-beta-tyrosyl-[pcp]; Calicheamicinone; Calicheamicin T0; 4-Deoxy-4-thio-alpha-D-digitoxosyl-calicheamicin T0; Calicheamicin PsAg; Calicheamicin alpha1(I); Calicheamicin alpha3(I); Orsellinate-[acp]; 2-Methoxyorsellinate-[acp]; 5-Iodo-2-methoxyorsellinate-[acp]; 3-Hydroxy-5-iodo-2-methoxyorsellinate-[acp]; 5-Iodo-2,3-dimethoxyorsellinate-[acp]; dTDP-4-hydroxyamino-4,6-dideoxy-alpha-D-glucose; dTDP-4-deoxy-4-thio-alpha-D-digitoxose; dTDP-3-O-methyl-beta-L-rhamnose; dTDP-4-ethylamino-3-O-methyl-2,4-dideoxy-L-threo-pentopyranose; 3-Hydroxyhexadeca-4,6,8,10,12,14-hexaenoyl-[acp]; 1,3,5,7,9,11,13-Pentadecaheptaene; 3-(2-Chloro-3-hydroxy-4-methoxyphenyl)-3-hydroxypropanoyl-[pcp]; dTDP-madurosamine

[Related pathways]
  Phenylalanine, tyrosine and tryptophan biosynthesis; Polyketide sugar unit biosynthesis; Pyruvate metabolism
